MapMan bin: Chromatin organisation > nucleosome remodeling > SWI/SNF chromatin remodeling complexes > plant-specific components > component LUH
Species: Brassica rapa
Database: MapMan bin assignment (PLAZA 5.0)
Identifier: 12.4.1.3.4
Parent bin: Chromatin organisation > nucleosome remodeling > SWI/SNF chromatin remodeling complexes > plant-specific components

Genes assigned to this bin (6):
- BraA03t11086Z
- BraA03t11103Z
- BraA03t15193Z
- BraA08t33765Z
- BraA05t20231Z
- BraA01t00552Z
